Galactose metabolism in Collybiopsis confluens

Class: Carbohydrate metabolism. Proteins placed by automatic annotation (unreviewed entries).

Member: galactokinase (EC 2.7.1.6). Genes: D9757_012374 (A0A8H5GJ98), D9757_010377 (A0A8H5LW55)
  alpha-D-galactose + ATP = alpha-D-galactose 1-phosphate + ADP + H(+) [RHEA:13553]
Member: UDP-glucose--hexose-1-phosphate uridylyltransferase (EC 2.7.7.12). Genes: D9757_001631 (A0A8H5HYH2)
  alpha-D-galactose 1-phosphate + UDP-alpha-D-glucose = alpha-D-glucose 1-phosphate + UDP-alpha-D-galactose [RHEA:13989]
Member: UDP-glucose 4-epimerase (EC 5.1.3.2). Genes: D9757_004862 (A0A8H5HSB5)
  UDP-alpha-D-glucose = UDP-alpha-D-galactose [RHEA:22168]
